Tricarboxylic acid cycle in Levilactobacillus bambusae

Class: Carbohydrate metabolism. Proteins placed by automatic annotation (unreviewed entries).

Sub-pathway: (S)-malate from fumarate
Step 1 of 1: fumarate hydratase (EC 4.2.1.2). Genes: fumC (DCM90_04435, A0A2V1MYZ6)
  (S)-malate = fumarate + H2O [RHEA:12460]
